CTP biosynthesis via de novo pathway in Williamsoniiplasma somnilux

Class: Pyrimidine metabolism. Proteins placed by automatic annotation (unreviewed entries).

Sub-pathway: UDP from UMP (UMPK route)
Step 1 of 1: UMP kinase (EC 2.7.4.22). Genes: pyrH (ESOMN_v1c04790, A0A2K8P1H7)
  UMP + ATP = UDP + ADP [RHEA:24400]

Sub-pathway: CTP from UDP
Step 2 of 2: CTP synthase (glutamine hydrolyzing) (EC 6.3.4.2). Genes: pyrG (ESOMN_v1c00910, A0A2K8NY45)
  UTP + L-glutamine + ATP + H2O = CTP + L-glutamate + ADP + phosphate + 2 H(+) [RHEA:26426]
  UTP + NH4(+) + ATP = CTP + ADP + phosphate + 2 H(+) [RHEA:16597]
  L-glutamine + H2O = L-glutamate + NH4(+) [RHEA:15889]
